Organism: Helianthus annuus

Inferred computationally, by protein orthology, from the curated rice pathway; names of forms and residue numbers follow that pathway's proteins.

Steps (the source gives no order; links and order are inferred where one step's product is used by another):

(1) dephosphorylation of Rac1:GTP
Reaction: GDP [cytosol] + Rac1GTPase:GTP [plasma membrane] → GTP [cytosol] + Rac1GTPase:GDP [plasma membrane]
Activated by: Homologues of SPIN6 [nucleoplasm]
Where:
  Rac1GTPase:GTP = complex of Homologues of RAC1
  Homologues of RAC1 = any of RAC1 (LOC118490118), RAC1 (LOC110877139), RAC1 (LOC110886917)
  Rac1GTPase:GDP = complex of Homologues of RAC1, GDP
  Homologues of SPIN6 = any of LOC110920901, LOC118484886
Followed by: step 2, step 3, step 4, step 5, step 6

(2) Fungal recognition by LYP6 step 3: activation of Rac1
Reaction: GTP [cytosol] + Rac1GTPase:GDP [plasma membrane] → GDP [cytosol] + Rac1GTPase:GTP [plasma membrane]
Enzyme or catalyst: chitin:LYP6:phospho-CERK1:RacGEF1 [plasma membrane], guanyl-nucleotide exchange factor activity
Where:
  chitin:LYP6:phospho-CERK1:RacGEF1 = complex of chitin:LYP6, phospho-phosphorylated-CERK1 (LOC110865016), Ghost homologue of RacGEF1
  chitin:LYP6 = complex of Ghost homologue of LYP6, chitin (from fungal pathogen)
  chitin (from fungal pathogen) = complex of GlcNAc
  GlcNAc = aldehydo-N-acetyl-D-glucosamine
  phospho-phosphorylated-CERK1 (LOC110865016): with phosphorylated residue

(3) Fungal recognition by LYP4 step 3: activation of Rac1
Reaction: GTP [cytosol] + Rac1GTPase:GDP [plasma membrane] → GDP [cytosol] + Rac1GTPase:GTP [plasma membrane]
Enzyme or catalyst: chitin:LYP4:phospho-CERK1:RacGEF1 [plasma membrane], guanyl-nucleotide exchange factor activity
Where:
  chitin:LYP4:phospho-CERK1:RacGEF1 = complex of chitin:LYP4, phospho-phosphorylated-CERK1 (LOC110865016), Ghost homologue of RacGEF1
  chitin:LYP4 = complex of Ghost homologue of LYP4, chitin (from fungal pathogen)

(4) Fungal recognition Step 3: activation of Rac1 by Chitin: CEBiP:-phospho-CERK1:RacGEF1
Reaction: GTP [cytosol] + 2 Rac1GTPase:GDP [plasma membrane] → GDP [cytosol] + Rac1GTPase:GTP [plasma membrane]
Enzyme or catalyst: Chitin:CEBiP:PhosCERK1:RacGEF1 [plasma membrane], guanyl-nucleotide exchange factor activity
Where:
  Chitin:CEBiP:PhosCERK1:RacGEF1 = complex of Ghost homologue of RacGEF1, phospho-phosphorylated-CERK1 (LOC110865016), 2xCEBiP:Chitin
  2xCEBiP:Chitin = complex of 2 Ghost homologue of CEBiP, chitin (from fungal pathogen)

(5) Bacterial pathogen recognition by LYP4 step 3: activation of Rac1
Reaction: GTP [cytosol] + Rac1GTPase:GDP [plasma membrane] → GDP [cytosol] + Rac1GTPase:GTP [plasma membrane]
Enzyme or catalyst: peptidoglycan:LYP4:Phospho-CERK1:RacGEF1: [plasma membrane], guanyl-nucleotide exchange factor activity
Where:
  peptidoglycan:LYP4:Phospho-CERK1:RacGEF1: = complex of peptidoglycan:LYP4, phospho-phosphorylated-CERK1 (LOC110865016), Ghost homologue of RacGEF1
  peptidoglycan:LYP4 = complex of Ghost homologue of LYP4, Peptidoglycan (from bacterial pathogen)
  Peptidoglycan (from bacterial pathogen) = complex of peptidoglycan
  peptidoglycan (as a complex) = complex of peptidoglycan

(6) Bacterial recognition by LYP6 step3:activation of Rac1 by LYP6:phospho-CERK1:RacGEF1
Reaction: GTP [cytosol] + Rac1GTPase:GDP [plasma membrane] → GDP [cytosol] + Rac1GTPase:GTP [plasma membrane]
Enzyme or catalyst: peptidoglycan:LYP6:phospho-CERK1:RacGEF1: [plasma membrane], GTP-dependent protein kinase activity (EC 2.7.11)
Where:
  peptidoglycan:LYP6:phospho-CERK1:RacGEF1: = complex of peptidoglycan:LYP6, phospho-phosphorylated-CERK1 (LOC110865016), Ghost homologue of RacGEF1
  peptidoglycan:LYP6 = complex of Ghost homologue of LYP6, Peptidoglycan (from bacterial pathogen)

(7) phosphorylation of SPL11
Reaction: Homologues of SPL11 → Homologues of phosphorylated-SPL11
Takes place in: nucleoplasm
Enzyme or catalyst: Homologues of SPIN6, protein kinase activity
Where:
  Homologues of SPL11 = any of SPL11 (HanXRQr2_Chr08g0360021), SPL11 (LOC110912726), SPL11 (LOC110940018)
  Homologues of phosphorylated-SPL11 = any of phospho-phosphorylated-SPL11 (HanXRQr2_Chr08g0360021), phospho-phosphorylated-SPL11 (LOC110912726), phospho-phosphorylated-SPL11 (LOC110940018)
  phospho-phosphorylated-SPL11 (HanXRQr2_Chr08g0360021): with phosphorylated residue
  phospho-phosphorylated-SPL11 (LOC110912726): with phosphorylated residue
  phospho-phosphorylated-SPL11 (LOC110940018): with phosphorylated residue
Followed by: step 8

(8) ubiquitination of SPIN6
Reaction: Homologues of SPIN6 → Homologues of SPIN6 ubi
Takes place in: nucleoplasm
Enzyme or catalyst: Homologues of phosphorylated-SPL11, ubiquitin-ubiquitin ligase activity
Where:
  Homologues of SPIN6 ubi = any of LOC110920901 {ubiquitinylated lysine}, LOC118484886 {ubiquitinylated lysine}

(9) Superoxide dismutase cytosol
Reaction: H+ + O2.- → O2 + H2O2
Takes place in: cytosol
Enzyme or catalyst: Homologues of copper/zinc superoxide dismutase, superoxide dismutase copper chaperone activity
Where:
  O2.- = superoxide
  Homologues of copper/zinc superoxide dismutase = any of LOC110873143, LOC110867915
Leads on, in another pathway, to: Catalase cytosol

Genes (11): HanXRQr2_Chr08g0360021, LOC110865016, LOC110867915, LOC110873143, LOC110877139, LOC110886917, LOC110912726, LOC110920901, LOC110940018, LOC118484886, LOC118490118

Pathway: Recognition of fungal and bacterial pathogens and immunity response
Plant Reactome R-HAN-9611432; GO: response to stress (GO:0006950)

Part of: Responses to stimuli: biotic stimuli and stresses